Redox homeostasis > ascorbate-based redox regulation > ascorbate peroxidase (APX)
Medicago truncatula, MapMan bin assignment (PLAZA 5.0)

Identifier: 10.5.1
Parent bin: Redox homeostasis > ascorbate-based redox regulation

Genes assigned to this bin (7):
- Medtr3g088160
- Medtr3g107060
- Medtr4g061140
- Medtr4g073410
- Medtr5g008440
- Medtr5g022510
- Medtr5g064610
